FMN biosynthesis in Malassezia globosa CBS 7966

Class: Cofactor biosynthesis. Proteins placed by automatic annotation (unreviewed entries).

Other members. Genes: MGL_4121 (A8QD53)
